L-leucine biosynthesis in Pyrinomonas methylaliphatogenes

Class: Amino-acid biosynthesis. Proteins placed by automatic annotation (unreviewed entries).

Sub-pathway: L-leucine from 3-methyl-2-oxobutanoate
Step 2 of 4: 3-isopropylmalate dehydratase (EC 4.2.1.33). Genes: leuC (PYK22_00068, A0A0B6WSX4), leuD (PYK22_00067, A0A0B6WVD1)
  (2R,3S)-3-isopropylmalate = (2S)-2-isopropylmalate [RHEA:32287]
Step 3 of 4: 3-isopropylmalate dehydrogenase (EC 1.1.1.85). Genes: leuB (PYK22_00069, A0A0B6WTS0)
  (2R,3S)-3-isopropylmalate + NAD(+) = 4-methyl-2-oxopentanoate + CO2 + NADH [RHEA:32271]
Step 4 of 4: branched-chain-amino-acid transaminase (EC 2.6.1.42). Genes: ilvE (PYK22_00243, A0A0B6WVU1)
  L-isoleucine + 2-oxoglutarate = (S)-3-methyl-2-oxopentanoate + L-glutamate [RHEA:24801]
  L-valine + 2-oxoglutarate = 3-methyl-2-oxobutanoate + L-glutamate [RHEA:24813]
  L-leucine + 2-oxoglutarate = 4-methyl-2-oxopentanoate + L-glutamate [RHEA:18321]
